Galactose metabolism in Centropus bengalensis

Class: Carbohydrate metabolism. Proteins placed by automatic annotation (unreviewed entries).

Member: aldose 1-epimerase (EC 5.1.3.3). Genes: Galm (CENBEN_R12925, A0A852LC37)
  alpha-D-glucose = beta-D-glucose [RHEA:10264]
  alpha-D-galactose = beta-D-galactose [RHEA:28675]
Member: UDP-glucose--hexose-1-phosphate uridylyltransferase (EC 2.7.7.12). Genes: Galt (CENBEN_R02165, A0A852LUV2)
  alpha-D-galactose 1-phosphate + UDP-alpha-D-glucose = alpha-D-glucose 1-phosphate + UDP-alpha-D-galactose [RHEA:13989]
